# Protein translocation > chloroplast > outer envelope TOC translocation system > preprotein receptor (Toc64-III)

Organism: Tarenaya hassleriana
Source: MapMan bin assignment (PLAZA 5.0)

Genes assigned to this bin (1):
- THA.LOC104820350

Identifier: 23.1.2.4
Parent bin: Protein translocation > chloroplast > outer envelope TOC translocation system
